Biotin biosynthesis in Modestobacter marinus BC501

Genome GCF_000306785.1 (Actinomycetota); 4 of 8 orthologous groups present.

- UbiE, Ubiquinone/menaquinone biosynthesis C-methylase UbiE/MenG (COG2226): MODMU_RS00270 (WP_014738131.1, 205 aa), MODMU_RS01320 (WP_014738345.1, 265 aa), MODMU_RS03330 (WP_014738752.1, 247 aa), MODMU_RS06145 (WP_014739330.1, 212 aa), MODMU_RS06645 (WP_041795013.1, 285 aa), MODMU_RS06770 (WP_014739459.1, 203 aa), MODMU_RS06870 (WP_197537393.1, 254 aa), MODMU_RS07700 (WP_014739643.1, 204 aa), MODMU_RS07980 (WP_014739700.1, 205 aa), MODMU_RS08590 (WP_014739829.1, 278 aa), MODMU_RS10935 (WP_014740296.1, 274 aa), MODMU_RS11245 (WP_014740359.1, 212 aa), MODMU_RS12155 (WP_014740548.1, 284 aa), MODMU_RS15955 (WP_014741348.1, 214 aa), MODMU_RS16120 (WP_014741378.1, 198 aa), MODMU_RS18730 (WP_014741940.1, 253 aa), MODMU_RS23580 (WP_014742910.1, 238 aa)
- CypX, Cytochrome P450 (COG2124; EC 1.14.14.46): MODMU_RS01255 (WP_014738332.1, 402 aa), MODMU_RS10780 (WP_014740263.1, 459 aa), MODMU_RS11870 (WP_014740489.1, 444 aa), MODMU_RS13075 (WP_014740743.1, 403 aa), MODMU_RS13105 (WP_014740749.1, 731 aa), MODMU_RS14320 (WP_041795285.1, 389 aa), MODMU_RS20045 (WP_014742208.1, 416 aa), MODMU_RS21810 (WP_014742556.1, 422 aa), MODMU_RS23480 (WP_014742891.1, 439 aa)
  a C2-C8-saturated long-chain fatty acyl-[ACP] + 2 reduced [flavodoxin] + 3 O2 = 6-carboxyhexanoyl-[ACP] + a fatty aldehyde + 2 oxidized [flavodoxin] + 3 H2O + 3 H(+)
- BioA, Adenosylmethionine-8-amino-7-oxononanoate aminotransferase (COG0161; EC 2.6.1.62): MODMU_RS13765 (WP_014740887.1, 464 aa)
  (8S)-8-amino-7-oxononanoate + S-adenosyl-L-methionine = S-adenosyl-4-methylsulfanyl-2-oxobutanoate + (7R,8S)-7,8-diammoniononanoate
- BirA2, Biotin-protein ligase (COG0340; EC 6.3.4.15): MODMU_RS22545 (WP_014742705.1, 274 aa)
  biotin + L-lysyl-[protein] + ATP = N(6)-biotinyl-L-lysyl-[protein] + AMP + diphosphate + H(+)
Not found in this genome: BioW (COG1424), BioF (COG0156), BioD (COG0132), BioB (COG0502)
